Phosphatidylethanolamine biosynthesis in Moraxella caprae

Class: Phospholipid metabolism. Proteins placed by automatic annotation (unreviewed entries).

Sub-pathway: phosphatidylethanolamine from CDP-diacylglycerol
Step 2 of 2: phosphatidylserine decarboxylase (EC 4.1.1.65). Genes: psd (NCTC12877_00642, A0A378QXL3)
  a 1,2-diacyl-sn-glycero-3-phospho-L-serine + H(+) = a 1,2-diacyl-sn-glycero-3-phosphoethanolamine + CO2 [RHEA:20828]
